N-Glycan biosynthesis - Ostrinia furnacalis (Asian corn borer)
KEGG pathway ofu00510
Organism: Ostrinia furnacalis (Asian corn borer) (Eukaryotes > Animals > Insects > Lepidoptera)
Derived from the reference map by orthology, which does not show that the pathway is active here.
Class: Metabolism > Glycan biosynthesis and metabolism

## N-glycan precursor trimming (module M00073, complete in this genome)
Step 1: (Glc)3 (GlcNAc)2 (Man)9 (Asn)1 => (Glc)2 (GlcNAc)2 (Man)9 (Asn)1. H2O + G00009 <=> beta-D-Glucose + G00171 (R05979, EC 3.2.1.106). Catalysed by mannosyl-oligosaccharide glucosidase: GCS1 (114354243).
Step 2: (Glc)2 (GlcNAc)2 (Man)9 (Asn)1 => (Glc)1 (GlcNAc)2 (Man)9 (Asn)1. H2O + G00171 <=> D-Glucose + G00010 (R05980, EC 3.2.1.207). Catalysed by mannosyl-oligosaccharide alpha-1,3-glucosidase: GCS2alpha (114360403).
Step 3: (Glc)1 (GlcNAc)2 (Man)9 (Asn)1 => (GlcNAc)2 (Man)9 (Asn)1. H2O + G00010 <=> D-Glucose + G00011 (R05981, EC 3.2.1.207). Catalysed by mannosyl-oligosaccharide alpha-1,3-glucosidase: GCS2alpha.
Step 4: (GlcNAc)2 (Man)9 (Asn)1 => (GlcNAc)2 (Man)8 (Asn)1. H2O + G00011 <=> D-Mannose + G10694 (R06722, EC 3.2.1.209). Catalysed by endoplasmic reticulum Man9GlcNAc2 1,2-alpha-mannosidase: alpha-Man-Ib (114361194).
Step 5: (GlcNAc)2 (Man)8 (Asn)1 => (GlcNAc)2 (Man)5 (Asn)1. G10694 + 3 H2O <=> G00012 + 3 D-Mannose (R12479, EC 3.2.1.113). Catalysed by mannosyl-oligosaccharide alpha-1,2-mannosidase: 114361860.

## N-glycan precursor biosynthesis (module M00055, partly present)
Step 1: Dolichyl phosphate => N-Acetyl-D-glucosaminyldiphosphodolichol. UDP-N-acetyl-alpha-D-glucosamine + Dolichyl phosphate <=> UMP + N-Acetyl-D-glucosaminyldiphosphodolichol (R05969, EC 2.7.8.15). Catalysed by UDP-N-acetylglucosamine--dolichyl-phosphate N-acetylglucosaminephosphotransferase: Alg7 (114353438), 114353439.
Step 2: N-Acetyl-D-glucosaminyldiphosphodolichol => N,N'-Chitobiosyldiphosphodolichol. UDP-N-acetyl-D-glucosamine + N-Acetyl-D-glucosaminyldiphosphodolichol <=> UDP + N,N'-Chitobiosyldiphosphodolichol (R05970, EC 2.4.1.141). Catalysed by beta-1,4-N-acetylglucosaminyltransferase: Alg14 (114362627).
Step 3: N,N'-Chitobiosyldiphosphodolichol => (GlcNAc)2 (Man)1 (PP-Dol)1. GDP-D-mannose + N,N'-Chitobiosyldiphosphodolichol <=> GDP + G00003 (R05972, EC 2.4.1.142). Catalysed by beta-1,4-mannosyltransferase: Alg1 (114363652).
Step 4: (GlcNAc)2 (Man)1 (PP-Dol)1 => (GlcNAc)2 (Man)2 (PP-Dol)1. GDP-D-mannose + G00003 <=> GDP + G00004 (R05973, EC 2.4.1.132). Catalysed by alpha-1,3/alpha-1,6-mannosyltransferase: Alg2 (114357487).
Step 5: (GlcNAc)2 (Man)2 (PP-Dol)1 => (GlcNAc)2 (Man)3 (PP-Dol)1. GDP-D-mannose + G00004 <=> GDP + G00005 (R06238, EC 2.4.1.257). Catalysed by alpha-1,3/alpha-1,6-mannosyltransferase: Alg2.
Step 6: (GlcNAc)2 (Man)3 (PP-Dol)1 => (GlcNAc)2 (Man)4 (PP-Dol)1. G00005 + GDP-D-mannose <=> G10526 + GDP (R06127, EC 2.4.1.131). Catalysed by alpha-1,2-mannosyltransferase: Alg11 (114352996).
Step 7: (GlcNAc)2 (Man)4 (PP-Dol)1 => (GlcNAc)2 (Man)5 (PP-Dol)1. G10526 + GDP-D-mannose <=> G00006 + GDP (R06128, EC 2.4.1.131). Catalysed by alpha-1,2-mannosyltransferase: Alg11.
Step 8: (GlcNAc)2 (Man)5 (PP-Dol)1 => (GlcNAc)2 (Man)6 (PP-Dol)1. Dolichyl phosphate D-mannose + G00006 <=> Dolichyl phosphate + G10595 (R06258, EC 2.4.1.258). Catalysed by alpha-1,3-mannosyltransferase: Alg3 (114355516).
Step 9: (GlcNAc)2 (Man)6 (PP-Dol)1 => (GlcNAc)2 (Man)7 (PP-Dol)1. Dolichyl phosphate D-mannose + G10595 <=> Dolichyl phosphate + G10596 (R06259, EC 2.4.1.259). Catalysed by alpha-1,2-mannosyltransferase: 114361251, Alg9 (114361567).
Step 10: (GlcNAc)2 (Man)7 (PP-Dol)1 => (GlcNAc)2 (Man)8 (PP-Dol)1. Dolichyl phosphate D-mannose + G10596 <=> Dolichyl phosphate + G10597 (R06260, EC 2.4.1.260). Catalysed by alpha-1,6-mannosyltransferase: Alg12 (114360779).
Step 11: (GlcNAc)2 (Man)8 (PP-Dol)1 => (GlcNAc)2 (Man)9 (PP-Dol)1. Dolichyl phosphate D-mannose + G10597 <=> Dolichyl phosphate + G00007 (R06261, EC 2.4.1.261). Catalysed by alpha-1,2-mannosyltransferase: 114361251, Alg9.
Step 12: From the substrate of step 1: Dolichyl phosphate => Dolichyl beta-D-glucosyl phosphate. UDP-glucose + Dolichyl phosphate <=> UDP + Dolichyl beta-D-glucosyl phosphate (R01005, EC 2.4.1.117). Catalysed by dolichyl-phosphate beta-glucosyltransferase: wol (114365093).
Step 13: Dolichyl beta-D-glucosyl phosphate + (GlcNAc)2 (Man)9 (PP-Dol)1 => (Glc)1 (GlcNAc)2 (Man)9 (PP-Dol)1. Dolichyl D-glucosyl phosphate + G00007 <=> Dolichyl phosphate + G10598 (R06262, EC 2.4.1.267). Catalysed by alpha-1,3-glucosyltransferase: gny (114359996).
Step 14: (Glc)1 (GlcNAc)2 (Man)9 (PP-Dol)1 => (Glc)2 (GlcNAc)2 (Man)9 (PP-Dol)1. Reaction R06263. No gene is listed for this step.
Step 15: (Glc)2 (GlcNAc)2 (Man)9 (PP-Dol)1 => (Glc)3 (GlcNAc)2 (Man)9 (PP-Dol)1. Dolichyl D-glucosyl phosphate + G10599 <=> Dolichyl phosphate + G00008 (R06264, EC 2.4.1.256). Catalysed by alpha-1,2-glucosyltransferase: 114363192.

## Further reactions
- (GlcNAc)3 (Man)5 (Asn)1 => (GlcNAc)3 (Man)3 (Asn)1. G00013 + 2 H2O <=> G00014 + 2 alpha-D-Mannose (R05984, EC 3.2.1.114). Catalysed by alpha-mannosidase II: alpha-Man-IIa (114356108).
- (GlcNAc)3 (Man)3 (Asn)1 => (GlcNAc)4 (Man)3 (Asn)1. UDP-N-acetyl-D-glucosamine + G00014 <=> UDP + G00015 (R05985, EC 2.4.1.143). Catalysed by alpha-1,6-mannosyl-glycoprotein beta-1,2-N-acetylglucosaminyltransferase: Mgat2 (114356381), 114356809, 114360856.
- (GlcNAc)4 (Man)3 (Asn)1 => (GlcNAc)5 (Man)3 (Asn)1. UDP-N-acetyl-D-glucosamine + G00015 <=> UDP + G00020 (R05987, EC 2.4.1.145). Catalysed by alpha-1,3-mannosylglycoprotein beta-1,4-N-acetylglucosaminyltransferase A/B: 114365831, 114365833.
- (GlcNAc)4 (Man)3 (Asn)1 => Core fucose. GDP-L-fucose + G00015 <=> GDP + Core fucose (R05988, EC 2.4.1.68). Catalysed by glycoprotein 6-alpha-L-fucosyltransferase: FucT6 (114357132).
- (Glc)3 (GlcNAc)2 (Man)9 (PP-Dol)1 + Protein asparagine => Dolichyl diphosphate + (Glc)3 (GlcNAc)2 (Man)9 (Asn)1. Protein asparagine + G00008 <=> Dolichyl diphosphate + G00009 (R05976, EC 2.4.99.18). Catalysed by dolichyl-diphosphooligosaccharide---protein glycosyltransferase subunit 4: 114359149; dolichyl-diphosphooligosaccharide---protein glycosyltransferase: Stt3A (114351819), Stt3B (114360045); dolichyl-diphosphooligosaccharide---protein glycosyltransferase subunit 1 (ribophorin I): 114356901; dolichyl-diphosphooligosaccharide---protein glycosyltransferase subunit 2 (ribophorin II): OstDelta (114353240), 114353242; dolichyl-diphosphooligosaccharide---protein glycosyltransferase subunit DAD1/OST2: Dad1 (114361750); dolichyl-diphosphooligosaccharide---protein glycosyltransferase subunit DDOST/WBP1: Ost48 (114362706); dolichyl-diphosphooligosaccharide---protein glycosyltransferase subunit MAGT1/TUSC3: Ostgamma (114364467); oligosaccharyltransferase complex subunit OSTC: 114363276; transmembrane protein 258: kud (114353393); dolichyl-diphosphooligosaccharide--protein glycosyltransferase subunit KCP2: 114364389.
- Dolichol => Dolichyl phosphate. CTP + Dolichol <=> CDP + Dolichyl phosphate (R01018, EC 2.7.1.108). Catalysed by dolichol kinase: Dolk (114354198).
- GDP-mannose + Dolichyl phosphate => Dolichyl phosphate D-mannose. GDP-mannose + Dolichyl phosphate <=> GDP + Dolichyl phosphate D-mannose (R01009, EC 2.4.1.83). Catalysed by dolichol-phosphate mannosyltransferase: Dpm1 (114358740); dolichol-phosphate mannosyltransferase subunit 3: 114364543.
- (GlcNAc)2 (Man)5 (Asn)1 => (GlcNAc)3 (Man)5 (Asn)1. UDP-N-acetyl-D-glucosamine + G00012 <=> UDP + G00013 (R05983, EC 2.4.1.101). Catalysed by alpha-1,3-mannosyl-glycoprotein beta-1,2-N-acetylglucosaminyltransferase: gly (114350279).
- Dolichyl diphosphate => Dolichyl phosphate. Dolichyl diphosphate + H2O <=> Dolichyl phosphate + Orthophosphate (R01004, EC 3.6.1.43). Catalysed by dolichyldiphosphatase: 114364104.
- Polyprenol => Dolichol. Dolichol + NADP+ <=> Polyprenol + NADPH + H+ (R12299, EC 1.3.1.94). Catalysed by 3-oxo-5-alpha-steroid 4-dehydrogenase 3 / polyprenol reductase: 114364468.
- ditrans,polycis-Polyprenal => Dolichal. Dolichal + NADP+ <=> ditrans,polycis-Polyprenal + NADPH + H+ (R13444, EC 1.3.1.94). Catalysed by 3-oxo-5-alpha-steroid 4-dehydrogenase 3 / polyprenol reductase: 114364468.

## Interactions and regulation (reference wiring, genes placed by orthology)
- Key: -> activation, -| inhibition, => induced expression, =| repressed expression, --- binding, -+- dissociation, ..> indirect effect, -/- lost interaction, ... state change.
- alpha-Man-Ib is linked to 114361860 [MAN1A_C] (relation type not given)
- 114361860 [MAN1A_C] is linked to gly (relation type not given)

## Modules complete in this genome
- N-glycosylation by oligosaccharyltransferase (M00072)
- N-glycan precursor trimming (M00073)
